Organism: Flaviramulus basaltis. Proteins placed by automatic annotation (unreviewed entries).

Member: N-acylneuraminate cytidylyltransferase (EC 2.7.7.43). Genes: SAMN05428642_1021089 (A0A1K2IKP3)
  an N-acylneuraminate + CTP = a CMP-N-acyl-beta-neuraminate + diphosphate [RHEA:11344]

Pathway: N-acetylneuraminate metabolism (amino-sugar metabolism) in Flaviramulus basaltis.
